484011 targets
Arabidopsis lyrata, PlantRegMap

Method: promoter motif matches that lie in conserved elements or pass the FunTFBS conservation filter

Targets with a functional binding site (FunTFBS) (25):
329573, 472441, 472530, 473532, 476532, 477673, 477709, 478708, 479675, 481490, 483251, 484195, 486748, 490073, 493869, 495330, 888528, 918094, 919613, 926301, 926900, 926901, 938476, 941568, 945757

Targets with a motif in a conserved element (69):
311885, 312525, 326382, 335330, 336125, 346451, 346452, 346453, 346455, 471254, 471499, 472202, 472499, 472566, 473254, 474640, 475724, 476061, 476385, 476800, 478057, 480424, 481314, 481375, 483511,
484749, 484830, 484863, 488994, 489859, 491715, 491755, 492980, 493744, 887599, 892891, 895419, 905293, 907461, 908529, 909043, 914546, 920694, 922817, 923008, 930661, 933942, 934466, 934744, 935227,
935557, 935619, 935623, 935650, 935652, 936039, 939830, 940278, 940741, 945001, 945626, 946320, 946435, 947157, 948842, 950365, 950366, 950771, 952276
